Organism: Vanilla planifolia
Source: MapMan bin assignment (PLAZA 5.0)

Phosphate synthase (1):
HPP92_012628

Bifunctional kinase and diphosphorylase (2):
HPP92_011418, HPP92_027057

Monophosphate phosphatase (2):
HPP92_022080, HPP92_025821

MapMan bin: Coenzyme metabolism > thiamine pyrophosphate biosynthesis > hydroxymethylpyrimidine diphosphate biosynthesis
Identifier: 7.2.1
Parent bin: Coenzyme metabolism > thiamine pyrophosphate biosynthesis
Child terms with annotated genes: Coenzyme metabolism > thiamine pyrophosphate biosynthesis > hydroxymethylpyrimidine diphosphate biosynthesis > hydroxymethylpyrimidine phosphate synthase (ThiC) (1); Coenzyme metabolism > thiamine pyrophosphate biosynthesis > hydroxymethylpyrimidine diphosphate biosynthesis > bifunctional hydroxymethylpyrimidine kinase and thiamine-phosphate diphosphorylase (Th1) (2); Coenzyme metabolism > thiamine pyrophosphate biosynthesis > hydroxymethylpyrimidine diphosphate biosynthesis > thiamine monophosphate phosphatase (Th2) (2)
